Lipid metabolism > galactolipid and sulfolipid synthesis > UDP-sulfoquinovose:DAG sulfoquinovosyltransferase
Chondrus crispus, MapMan bin assignment (Mercator4 X4, Ensembl Plants 39)

Identifier: 5.3.6
Parent bin: Lipid metabolism > galactolipid and sulfolipid synthesis

Genes assigned to this bin (1):
- CHC_T00003861001 (hypothetical protein)
